A KEGG organism pathway
Organism: Enterococcus faecalis D32 (Prokaryotes > Bacteria > Bacilli > Enterococcus)
Projected from a reference pathway through KEGG orthologs, so not all of it need apply to this organism.

Reaction sequence 1:
(1) UDP => dUDP. dUDP + Thioredoxin disulfide + H2O <=> Thioredoxin + UDP (R02018, EC 1.17.4.1). Catalysed by ribonucleoside-diphosphate reductase alpha chain: EFD32_0402; ribonucleoside-diphosphate reductase beta chain: EFD32_0401.
(2) dUDP <=> dUTP. ATP + dUDP <=> ADP + dUTP (R02331, EC 2.7.4.6). Catalysed by nucleoside-diphosphate kinase: EFD32_0848.
(3) dUTP => dUMP. dUTP + H2O <=> dUMP + Diphosphate (R02100, EC 3.6.1.23). Catalysed by dUTP diphosphatase: EFD32_0039.
(4) dUMP => dTMP. dUMP + 5,10-Methylenetetrahydrofolate <=> Dihydrofolate + dTMP (R02101, EC 2.1.1.45). Catalysed by thymidylate synthase: EFD32_1319.
(5) dTMP => dTDP. ATP + dTMP <=> ADP + dTDP (R02094, EC 2.7.4.9). Catalysed by dTMP kinase: EFD32_2378.
(6) dTDP <=> dTTP. ATP + dTDP <=> ADP + dTTP (R02093, EC 2.7.4.6). Catalysed by nucleoside-diphosphate kinase: EFD32_0848.

Reaction sequence 2:
(1) UMP <=> UDP. ATP + UMP <=> ADP + UDP (R00158, EC 2.7.4.22). Catalysed by uridylate kinase: pyrH (EFD32_2017).
(2) UDP <=> UTP. ATP + UDP <=> ADP + UTP (R00156, EC 2.7.4.6). Catalysed by nucleoside-diphosphate kinase: EFD32_0848.
(3) UTP => CTP. ATP + UTP + Ammonia <=> ADP + Orthophosphate + CTP (R00571, EC 6.3.4.2). Catalysed by CTP synthase: EFD32_0955. Alternatively: ATP + UTP + L-Glutamine + H2O <=> ADP + Orthophosphate + CTP + L-Glutamate (R00573, EC 6.3.4.2). Catalysed by CTP synthase: EFD32_0955.
(4) CTP <=> CDP. ATP + CDP <=> ADP + CTP (R00570, EC 2.7.4.6). Catalysed by nucleoside-diphosphate kinase: EFD32_0848.

Reaction sequence 3:
(1) ADP => dADP. dADP + Thioredoxin disulfide + H2O <=> Thioredoxin + ADP (R02017, EC 1.17.4.1). Catalysed by ribonucleoside-diphosphate reductase alpha chain: EFD32_0402; ribonucleoside-diphosphate reductase beta chain: EFD32_0401.
(2) dADP => dATP. ATP + dADP <=> ADP + dATP (R01137, EC 2.7.4.6). Catalysed by nucleoside-diphosphate kinase: EFD32_0848.
(3) New starting compound: GDP => dGDP. dGDP + Thioredoxin disulfide + H2O <=> GDP + Thioredoxin (R02019, EC 1.17.4.1). Catalysed by ribonucleoside-diphosphate reductase alpha chain: EFD32_0402; ribonucleoside-diphosphate reductase beta chain: EFD32_0401.
(4) dGDP => dGTP. ATP + dGDP <=> ADP + dGTP (R01857, EC 2.7.4.6). Catalysed by nucleoside-diphosphate kinase: EFD32_0848.
(5) New starting compound: CDP => dCDP. dCDP + Thioredoxin disulfide + H2O <=> Thioredoxin + CDP (R02024, EC 1.17.4.1). Catalysed by ribonucleoside-diphosphate reductase alpha chain: EFD32_0402; ribonucleoside-diphosphate reductase beta chain: EFD32_0401.
(6) dCDP <=> dCTP. ATP + dCDP <=> ADP + dCTP (R02326, EC 2.7.4.6). Catalysed by nucleoside-diphosphate kinase: EFD32_0848.
(7) New starting compound: UDP => dUDP. Reaction R02018 (EFD32_0402, EFD32_0401), as in step 1 of reaction sequence 1.
(8) dUDP <=> dUTP. Reaction R02331 (EFD32_0848), as in step 2 of reaction sequence 1.

Reaction sequence 4:
(1) L-Glutamine => Carbamoyl phosphate. 2 ATP + L-Glutamine + HCO3- + H2O <=> 2 ADP + Orthophosphate + L-Glutamate + Carbamoyl phosphate (R00575, EC 6.3.5.5). Catalysed by carbamoyl-phosphate synthase large subunit: EFD32_1450; carbamoyl-phosphate synthase small subunit: EFD32_1451.
(2) Carbamoyl phosphate => N-Carbamoyl-L-aspartate. Carbamoyl phosphate + L-Aspartate <=> Orthophosphate + N-Carbamoyl-L-aspartate (R01397, EC 2.1.3.2). Catalysed by aspartate carbamoyltransferase catalytic subunit: EFD32_1453.
(3) N-Carbamoyl-L-aspartate <=> (S)-Dihydroorotate. (S)-Dihydroorotate + H2O <=> N-Carbamoyl-L-aspartate (R01993, EC 3.5.2.3). Catalysed by dihydroorotase: EFD32_1452, EFD32_0652.
(4) (S)-Dihydroorotate <=> Orotate. (S)-Dihydroorotate + Fumarate <=> Orotate + Succinate (R01867, EC 1.3.98.1). Catalysed by dihydroorotate dehydrogenase (fumarate): EFD32_0224. Alternatively: (S)-Dihydroorotate + NAD+ <=> Orotate + H+ + NADH (R01869, EC 1.3.1.14). Catalysed by dihydroorotate dehydrogenase electron transfer subunit: EFD32_1449; dihydroorotate dehydrogenase (NAD+) catalytic subunit: EFD32_1448.
(5) Orotate + 5-Phospho-alpha-D-ribose 1-diphosphate <=> Orotidine 5'-phosphate. Orotidine 5'-phosphate + Diphosphate <=> Orotate + 5-Phospho-alpha-D-ribose 1-diphosphate (R01870, EC 2.4.2.10). Catalysed by orotate phosphoribosyltransferase: EFD32_1446.
(6) Orotidine 5'-phosphate => UMP. Orotidine 5'-phosphate <=> UMP + CO2 (R00965, EC 4.1.1.23). Catalysed by orotidine-5'-phosphate decarboxylase: EFD32_1447.

Further reactions:
* 5,6-Dihydrouracil <=> 3-Ureidopropionate. 5,6-Dihydrouracil + H2O <=> 3-Ureidopropionate (R02269, EC 3.5.2.2). Catalysed by dihydropyrimidinase: EFD32_2149.
* (R)-5,6-Dihydrothymine <=> (R)-3-Ureidoisobutyrate. (R)-5,6-Dihydrothymine + H2O <=> (R)-3-Ureidoisobutyrate (R03055, EC 3.5.2.2). Catalysed by dihydropyrimidinase: EFD32_2149.
* Uracil => UMP. UMP + Diphosphate <=> Uracil + 5-Phospho-alpha-D-ribose 1-diphosphate (R00966, EC 2.4.2.9). Catalysed by uracil phosphoribosyltransferase: EFD32_2119; pyrimidine operon attenuation protein / uracil phosphoribosyltransferase: EFD32_1455.
* Uridine => UMP. ATP + Uridine <=> ADP + UMP (R00964, EC 2.7.1.48). Catalysed by uridine kinase: EFD32_0635.
* Uridine => UMP. UTP + Uridine <=> UDP + UMP (R00967). Catalysed by uridine kinase: EFD32_0635.
* Uridine => UMP. GTP + Uridine <=> GDP + UMP (R00968, EC 2.7.1.48). Catalysed by uridine kinase: EFD32_0635.
* Uridine => UMP. ITP + Uridine <=> IDP + UMP (R00970). Catalysed by uridine kinase: EFD32_0635.
* Uridine <=> Uracil. Uridine + Orthophosphate <=> Uracil + alpha-D-Ribose 1-phosphate (R01876, EC 2.4.2.2). Catalysed by pyrimidine-nucleoside phosphorylase: EFD32_0123.
* Uridine => UMP. dGTP + Uridine <=> dGDP + UMP (R01880). Catalysed by uridine kinase: EFD32_0635.
* Uridine => UMP. dTTP + Uridine <=> dTDP + UMP (R02097). Catalysed by uridine kinase: EFD32_0635.
* Uridine => UMP. dCTP + Uridine <=> dCDP + UMP (R02327). Catalysed by uridine kinase: EFD32_0635.
* Uridine => UMP. dUTP + Uridine <=> dUDP + UMP (R02332). Catalysed by uridine kinase: EFD32_0635.
* dUMP => dUDP. ATP + dUMP <=> ADP + dUDP (R02098, EC 2.7.4.9). Catalysed by dTMP kinase: EFD32_2378.
* Deoxyuridine => dUMP. ATP + Deoxyuridine <=> ADP + dUMP (R02099, EC 2.7.1.21). Catalysed by thymidine kinase: EFD32_2124.
* Deoxyuridine <=> Uracil. Deoxyuridine + Orthophosphate <=> Uracil + 2-Deoxy-D-ribose 1-phosphate (R02484, EC 2.4.2.2). Catalysed by pyrimidine-nucleoside phosphorylase: EFD32_0123.
* Thymidine => dTMP. ATP + Thymidine <=> ADP + dTMP (R01567, EC 2.7.1.21). Catalysed by thymidine kinase: EFD32_2124.
* Thymidine <=> Thymine + 2-Deoxy-D-ribose 1-phosphate. Thymidine + Orthophosphate <=> Thymine + 2-Deoxy-D-ribose 1-phosphate (R01570, EC 2.4.2.2). Catalysed by pyrimidine-nucleoside phosphorylase: EFD32_0123.
* dTTP => dTMP. dTTP + H2O <=> dTMP + Diphosphate (R11323, EC 3.6.1.-). Catalysed by nucleoside triphosphate pyrophosphatase: maf (EFD32_2737).
* UTP => UMP. UTP + H2O <=> UMP + Diphosphate (R00662, EC 3.6.1.-). Catalysed by nucleoside triphosphate pyrophosphatase: maf.
* UTP => dUTP. UTP + Formate <=> dUTP + CO2 + H2O (R11635, EC 1.1.98.6). Catalysed by ribonucleoside-triphosphate reductase (formate): nrdD (EFD32_2368).
* CTP => CMP. CTP + H2O <=> CMP + Diphosphate (R00515, EC 3.6.1.-). Catalysed by nucleoside triphosphate pyrophosphatase: maf.
* Cytosine => Uracil. Cytosine + H2O <=> Uracil + Ammonia (R00974, EC 3.5.4.1). Catalysed by cytosine/creatinine deaminase: EFD32_0324.
* Cytosine <=> Cytidine. Cytidine + Orthophosphate <=> Cytosine + alpha-D-Ribose 1-phosphate (R02296, EC 2.4.2.2). Catalysed by pyrimidine-nucleoside phosphorylase: EFD32_0123.
* Cytidine => CMP. ATP + Cytidine <=> ADP + CMP (R00513, EC 2.7.1.48). Catalysed by uridine kinase: EFD32_0635.
* Cytidine => CMP. UTP + Cytidine <=> UDP + CMP (R00516). Catalysed by uridine kinase: EFD32_0635.
* CMP <=> CDP. ATP + CMP <=> ADP + CDP (R00512, EC 2.7.4.25). Catalysed by CMP/dCMP kinase: EFD32_1290.
* dCMP => dUMP. dCMP + H2O <=> dUMP + Ammonia (R01663, EC 3.5.4.12). Catalysed by dCMP deaminase: EFD32_2065.
* dCMP <=> dCDP. ATP + dCMP <=> ADP + dCDP (R01665, EC 2.7.4.25). Catalysed by CMP/dCMP kinase: EFD32_1290.
* 2'-Deoxy-5-hydroxymethylcytidine-5'-diphosphate => 2'-Deoxy-5-hydroxymethylcytidine-5'-triphosphate. 2'-Deoxy-5-hydroxymethylcytidine-5'-diphosphate + ATP <=> 2'-Deoxy-5-hydroxymethylcytidine-5'-triphosphate + ADP (R00139, EC 2.7.4.6). Catalysed by nucleoside-diphosphate kinase: EFD32_0848.
* Deoxycytidine => Deoxyuridine. Deoxycytidine + H2O <=> Deoxyuridine + Ammonia (R02485, EC 3.5.4.5). Catalysed by cytidine deaminase: EFD32_0481, EFD32_0125.
* Cytidine => CMP. GTP + Cytidine <=> GDP + CMP (R00517, EC 2.7.1.48). Catalysed by uridine kinase: EFD32_0635.
* Cytidine => CMP. dATP + Cytidine <=> dADP + CMP (R01548). Catalysed by uridine kinase: EFD32_0635.
* Cytidine => Uridine. Cytidine + H2O <=> Uridine + Ammonia (R01878, EC 3.5.4.5). Catalysed by cytidine deaminase: EFD32_0481, EFD32_0125.
* Cytidine => CMP. dGTP + Cytidine <=> dGDP + CMP (R02091). Catalysed by uridine kinase: EFD32_0635.
* Cytidine => CMP. dCTP + Cytidine <=> dCDP + CMP (R02371). Catalysed by uridine kinase: EFD32_0635.
* Cytidine => CMP. dUTP + Cytidine <=> dUDP + CMP (R02372). Catalysed by uridine kinase: EFD32_0635.
* CTP => dCTP. CTP + Formate <=> dCTP + CO2 + H2O (R11636, EC 1.1.98.6). Catalysed by ribonucleoside-triphosphate reductase (formate): nrdD.
* 5-Methylcytosine => Thymine. 5-Methylcytosine + H2O <=> Thymine + Ammonia (R01411, EC 3.5.4.1). Catalysed by cytosine/creatinine deaminase: EFD32_0324.
* 2',3'-Cyclic UMP => 3'-UMP. 2',3'-Cyclic UMP + H2O <=> 3'-UMP (R03538, EC 3.1.4.16). Catalysed by 2',3'-cyclic-nucleotide 2'-phosphodiesterase / 3'-nucleotidase: EFD32_2505; 2',3'-cyclic-nucleotide 2'-phosphodiesterase: EFD32_2741.
* 3'-UMP => Uridine. 3'-UMP + H2O <=> Uridine + Orthophosphate (R01877, EC 3.1.3.6). Catalysed by 2',3'-cyclic-nucleotide 2'-phosphodiesterase / 3'-nucleotidase: EFD32_2505.
* 2',3'-Cyclic CMP => 3'-CMP. 2',3'-Cyclic CMP + H2O <=> 3'-CMP (R03929, EC 3.1.4.16). Catalysed by 2',3'-cyclic-nucleotide 2'-phosphodiesterase / 3'-nucleotidase: EFD32_2505; 2',3'-cyclic-nucleotide 2'-phosphodiesterase: EFD32_2741.
* 3'-CMP => Cytidine. 3'-CMP + H2O <=> Cytidine + Orthophosphate (R02370, EC 3.1.3.6). Catalysed by 2',3'-cyclic-nucleotide 2'-phosphodiesterase / 3'-nucleotidase: EFD32_2505.

Compounds on the reference map, across all species:
UDP; DNA; RNA; CMP; CTP; L-Glutamine; UTP; Urea; beta-Alanine; UMP; Uracil; CDP; 5-Phospho-alpha-D-ribose 1-diphosphate; Carbamoyl phosphate; Thymine; Thymidine; 3-Oxopropanoate; dCMP; Orotate; Uridine; (S)-Dihydroorotate; dTDP; dTMP; dUMP; Cytosine; Malonate; 5,6-Dihydrouracil; N-Carbamoyl-L-aspartate; dCTP; dTTP; dUTP; Cytidine; Deoxyuridine; 2-Deoxy-D-ribose 1-phosphate; dCDP; Barbiturate; Deoxycytidine; 3',5'-Cyclic CMP; 3-Hydroxypropanoate; Orotidine 5'-phosphate; Pseudouridine 5'-phosphate; (R)-3-Amino-2-methylpropanoate; dUDP; 3'-UMP; Carbamate; Pseudouridine; Methylmalonate; 2',3'-Cyclic CMP; 2',3'-Cyclic UMP; 5-Methylcytosine; 3-Ureidopropionate; 5-Hydroxymethyldeoxycytidylate; 5-Methylbarbiturate; 3'-CMP; P1,P4-Bis(5'-uridyl) tetraphosphate; 2'-Deoxy-5-hydroxymethylcytidine-5'-diphosphate; 2'-Deoxy-5-hydroxymethylcytidine-5'-triphosphate; 3-Oxo-3-ureidopropanoate; (Z)-3-Ureidoacrylate peracid; (Z)-3-Peroxyaminoacrylate; Aminoacrylate; Ureidoacrylate; 3-Oxo-3-ureidoisobutyrate; (R)-5,6-Dihydrothymine; (R)-3-Ureidoisobutyrate; 3',5'-Cyclic UMP

The pathway described above: Pyrimidine metabolism - Enterococcus faecalis D32
KEGG pathway efd00240
Class: Metabolism > Nucleotide metabolism

Modules complete in this genome:
* Pyrimidine ribonucleotide biosynthesis, UMP => UDP/UTP,CDP/CTP (M00052)
* Deoxyribonucleotide biosynthesis, ADP/GDP/CDP/UDP => dATP/dGTP/dCTP/dUTP (M00053)
* Pyrimidine deoxyribonucleotide biosynthesis, UDP => dTTP (M00938)

Related pathways:
* Pentose phosphate pathway; Arginine biosynthesis; Alanine, aspartate and glutamate metabolism; Valine, leucine and isoleucine degradation; beta-Alanine metabolism
